Glycerophospholipid metabolism in Pedobacter glucosidilyticus DSM 23534
Subsystem of EMBL GEMs Pedobacter glucosidilyticus DSM 23534, a genome-scale metabolic model of Pedobacter glucosidilyticus DSM 23534. It holds 88 reactions and 12 genes.
The model file names no subsystems; reactions are grouped by the subsystem or pathway that their identifiers have in BiGG, VMH, KEGG or MetaCyc, so a group may be only a fragment of its pathway.

- 2-Acyl-sn-glycero-3-phosphoethanolamine (n-C16:1) + ATP + Hexadecenoate (n-C16:1) => AMP + Phosphatidylethanolamine (dihexadec-9enoyl, n-C16:1) + Diphosphate in the cytosol. 2-acyl-glycerophospho-ethanolamine acyltransferase (n-C16:1), no gene assigned.
- 2-Acyl-sn-glycero-3-phosphoglycerol (n-C16:0) + ATP + Hexadecanoate (n-C16:0) => AMP + Phosphatidylglycerol (dihexadecanoyl, n-C16:0) + Diphosphate in the cytosol. 2-acyl-glycerophospho-glycerol acyltransferase (n-C16:0), no gene assigned.
- Dodecanoyl-ACP (n-C12:0ACP) + H+ + Phosphate => Acyl carrier protein + Dodecanoly-phosphate (n-C12:0) in the cytosol. Acyl-(acyl carrier protein):phosphate acyltransferase (C12:0), encoded by WP_026905221.1.
- Dodecanoly-phosphate (n-C12:0) + Glycerol 3-phosphate => 1-dodecanoyl-sn-glycerol 3-phosphate + H+ + Phosphate in the cytosol. Acyl-phosphate:glycerol-3-phosphate acyltransferase (C12:0), encoded by WP_026902617.1.
- 1-dodecanoyl-sn-glycerol 3-phosphate + Dodecanoyl-ACP (n-C12:0ACP) => Acyl carrier protein + 1,2-didodecanoyl-sn-glycerol 3-phosphate in the cytosol. 1-tetradecanoyl-sn-glycerol 3-phosphate O-acyltransferase (n-C12:0) (EC 2.3.1.51), encoded by WP_036691775.1.
- CTP + H+ + 1,2-didodecanoyl-sn-glycerol 3-phosphate => CDP-1,2-didodecanoylglycerol + Diphosphate in the cytosol. CDP-diacylglycerol synthetase (n-C12:0) (EC 2.7.7.41), encoded by WP_026904118.1.
- CDP-1,2-didodecanoylglycerol + L-Serine => CMP + H+ + Phosphatidylserine (didodecanoyl, n-C12:0) in the cytosol. Phosphatidylserine syntase (n-C12:0) (EC 2.7.8.8), encoded by WP_026902508.1.
- H+ + Phosphatidylserine (didodecanoyl, n-C12:0) => CO2 + Phosphatidylethanolamine (didodecanoyl, n-C12:0) in the cytosol. Phosphatidylserine decarboxylase (n-C12:0) (EC 4.1.1.65), encoded by WP_026904251.1.
- H+ + Myristoyl-ACP (n-C14:0ACP) + Phosphate => Acyl carrier protein + Tetradecanoyl-phosphate (n-C14:0) in the cytosol. Acyl-(acyl carrier protein):phosphate acyltransferase (C14:0), encoded by WP_026905221.1.
- Glycerol 3-phosphate + Tetradecanoyl-phosphate (n-C14:0) => 1-tetradecanoyl-sn-glycerol 3-phosphate + H+ + Phosphate in the cytosol. Acyl-phosphate:glycerol-3-phosphate acyltransferase (C14:0), encoded by WP_026902617.1.
- 1-tetradecanoyl-sn-glycerol 3-phosphate + Myristoyl-ACP (n-C14:0ACP) => Acyl carrier protein + 1,2-ditetradecanoyl-sn-glycerol 3-phosphate in the cytosol. 1-tetradecanoyl-sn-glycerol 3-phosphate O-acyltransferase (n-C14:0) (EC 2.3.1.51), encoded by WP_036691775.1.
- CTP + H+ + 1,2-ditetradecanoyl-sn-glycerol 3-phosphate => CDP-1,2-ditetradecanoylglycerol + Diphosphate in the cytosol. CDP-diacylglycerol synthetase (n-C14:0) (EC 2.7.7.41), encoded by WP_026904118.1.
- CDP-1,2-ditetradecanoylglycerol + Glycerol 3-phosphate => CMP + H+ + Phosphatidylglycerophosphate (ditetradecanoyl, n-C14:0) in the cytosol. Phosphatidylglycerol synthase (n-C14:0), no gene assigned.
- CDP-1,2-ditetradecanoylglycerol + L-Serine => CMP + H+ + Phosphatidylserine (ditetradecanoyl, n-C14:0) in the cytosol. Phosphatidylserine syntase (n-C14:0), encoded by WP_026902508.1.
- H+ + Phosphatidylserine (ditetradecanoyl, n-C14:0) => CO2 + Phosphatidylethanolamine (ditetradecanoyl, n-C14:0) in the cytosol. Phosphatidylserine decarboxylase (n-C14:0), encoded by WP_026904251.1.
- H+ + Phosphate + Cis-tetradec-7-enoyl-[acyl-carrier protein] (n-C14:1) => Acyl carrier protein + Tetradecanoyl-phosphate (n-C14:1) in the cytosol. Acyl-(acyl carrier protein):phosphate acyltransferase (C14:1), encoded by WP_026905221.1.
- Glycerol 3-phosphate + Tetradecanoyl-phosphate (n-C14:1) => 1-tetradec-7-enoyl-sn-glycerol 3-phosphate + H+ + Phosphate in the cytosol. Acyl-phosphate:glycerol-3-phosphate acyltransferase (C14:1), encoded by WP_026902617.1.
- 1-tetradec-7-enoyl-sn-glycerol 3-phosphate + Cis-tetradec-7-enoyl-[acyl-carrier protein] (n-C14:1) => Acyl carrier protein + 1,2-ditetradec-7-enoyl-sn-glycerol 3-phosphate in the cytosol. 1-tetradec-7-enoyl-sn-glycerol 3-phosphate O-acyltransferase (n-C14:1) (EC 2.3.1.51), no gene assigned.
- CTP + H+ + 1,2-ditetradec-7-enoyl-sn-glycerol 3-phosphate => CDP-1,2-ditetradec-7-enoylglycerol + Diphosphate in the cytosol. CDP-diacylglycerol synthetase (n-C14:1) (EC 2.7.7.41), no gene assigned.
- CDP-1,2-ditetradec-7-enoylglycerol + L-Serine => CMP + H+ + Phosphatidylserine (ditetradec-7-enoyl, n-C14:1) in the cytosol. Phosphatidylserine syntase (n-C14:1), encoded by WP_026902508.1.
- H+ + Phosphatidylserine (ditetradec-7-enoyl, n-C14:1) => CO2 + Phosphatidylethanolamine (ditetradec-7-enoyl, n-C14:1) in the cytosol. Phosphatidylserine decarboxylase (n-C14:1), encoded by WP_026904251.1.
- H+ + Palmitoyl-ACP (n-C16:0ACP) + Phosphate => Acyl carrier protein + Hexadecanoyl-phosphate (n-C16:0) in the cytosol. Acyl-(acyl carrier protein):phosphate acyltransferase (C16:0), encoded by WP_026905221.1.
- Glycerol 3-phosphate + Hexadecanoyl-phosphate (n-C16:0) => 1-hexadecanoyl-sn-glycerol 3-phosphate + H+ + Phosphate in the cytosol. Acyl-phosphate:glycerol-3-phosphate acyltransferase (C16:0), encoded by WP_026902617.1.
- 1-hexadecanoyl-sn-glycerol 3-phosphate + Palmitoyl-ACP (n-C16:0ACP) => Acyl carrier protein + 1,2-dihexadecanoyl-sn-glycerol 3-phosphate in the cytosol. 1-hexadecanoyl-sn-glycerol 3-phosphate O-acyltransferase (n-C16:0) (EC 2.3.1.51), encoded by WP_026902853.1 or WP_036691775.1.
- CTP + H+ + 1,2-dihexadecanoyl-sn-glycerol 3-phosphate => CDP-1,2-dihexadecanoylglycerol + Diphosphate in the cytosol. CDP-diacylglycerol synthetase (n-C16:0) (EC 2.7.7.41), encoded by WP_026904118.1.
- CDP-1,2-dihexadecanoylglycerol + L-Serine => CMP + H+ + Phosphatidylserine (dihexadecanoyl, n-C16:0) in the cytosol. Phosphatidylserine syntase (n-C16:0) (EC 2.7.8.8), encoded by WP_026902508.1.
- H+ + Phosphatidylserine (dihexadecanoyl, n-C16:0) => CO2 + Phosphatidylethanolamine (dihexadecanoyl, n-C16:0) in the cytosol. Phosphatidylserine decarboxylase (n-C16:0) (EC 4.1.1.65), encoded by WP_026904251.1.
- H+ + Cis-hexadec-9-enoyl-[acyl-carrier protein] (n-C16:1) + Phosphate => Acyl carrier protein + Hexadecanoyl-phosphate (n-C16:1) in the cytosol. Acyl-(acyl carrier protein):phosphate acyltransferase (C16:1), encoded by WP_026905221.1.
- Glycerol 3-phosphate + Hexadecanoyl-phosphate (n-C16:1) => 1-hexadec-9-enoyl-sn-glycerol 3-phosphate + H+ + Phosphate in the cytosol. Acyl-phosphate:glycerol-3-phosphate acyltransferase (C16:1), encoded by WP_026902617.1.
- 1-hexadec-9-enoyl-sn-glycerol 3-phosphate + Cis-hexadec-9-enoyl-[acyl-carrier protein] (n-C16:1) => Acyl carrier protein + 1,2-dihexadec-9-enoyl-sn-glycerol 3-phosphate in the cytosol. 1-hexadec-7-enoyl-sn-glycerol 3-phosphate O-acyltransferase (n-C16:1) (EC 2.3.1.51), encoded by WP_036691775.1.
- CTP + H+ + 1,2-dihexadec-9-enoyl-sn-glycerol 3-phosphate => CDP-1,2-dihexadec-9-enoylglycerol + Diphosphate in the cytosol. CDP-diacylglycerol synthetase (n-C16:1) (EC 2.7.7.41), encoded by WP_026904118.1.
- CDP-1,2-dihexadec-9-enoylglycerol + L-Serine => CMP + H+ + Phosphatidylserine (dihexadec-9-enoyl, n-C16:1) in the cytosol. Phosphatidylserine syntase (n-C16:1) (EC 2.7.8.8), encoded by WP_026902508.1.
- H+ + Phosphatidylserine (dihexadec-9-enoyl, n-C16:1) => CO2 + Phosphatidylethanolamine (dihexadec-9enoyl, n-C16:1) in the cytosol. Phosphatidylserine decarboxylase (n-C16:1) (EC 4.1.1.65), encoded by WP_026904251.1.
- H+ + Octadecanoyl-ACP (n-C18:0ACP) + Phosphate => Acyl carrier protein + Octadecanoyl-phosphate (n-C18:0) in the cytosol. Acyl-(acyl carrier protein):phosphate acyltransferase (C18:0), encoded by WP_026905221.1.
- Glycerol 3-phosphate + Octadecanoyl-phosphate (n-C18:0) => 1-octadecanoyl-sn-glycerol 3-phosphate + H+ + Phosphate in the cytosol. Acyl-phosphate:glycerol-3-phosphate acyltransferase (C18:0), encoded by WP_026902617.1.
- 1-octadecanoyl-sn-glycerol 3-phosphate + Octadecanoyl-ACP (n-C18:0ACP) => Acyl carrier protein + 1,2-dioctadecanoyl-sn-glycerol 3-phosphate in the cytosol. 1-octadecanoyl-sn-glycerol 3-phosphate O-acyltransferase (n-C18:0) (EC 2.3.1.51), encoded by WP_036691775.1.
- CTP + H+ + 1,2-dioctadecanoyl-sn-glycerol 3-phosphate => CDP-1,2-dioctadecanoylglycerol + Diphosphate in the cytosol. CDP-diacylglycerol synthetase (n-C18:0) (EC 2.7.7.41), encoded by WP_026904118.1.
- CDP-1,2-dioctadecanoylglycerol + Glycerol 3-phosphate => CMP + H+ + Phosphatidylglycerophosphate (dioctadecanoyl, n-C18:0) in the cytosol. Phosphatidylglycerol synthase (n-C18:0) (EC 2.7.8.5), no gene assigned.
- CDP-1,2-dioctadecanoylglycerol + L-Serine => CMP + H+ + Phosphatidylserine (dioctadecanoyl, n-C18:0) in the cytosol. Phosphatidylserine syntase (n-C18:0) (EC 2.7.8.8), encoded by WP_026902508.1.
- H+ + Phosphatidylserine (dioctadecanoyl, n-C18:0) => CO2 + Phosphatidylethanolamine (dioctadecanoyl, n-C18:0) in the cytosol. Phosphatidylserine decarboxylase (n-C18:0) (EC 4.1.1.65), encoded by WP_026904251.1.
- H+ + Cis-octadec-11-enoyl-[acyl-carrier protein] (n-C18:1) + Phosphate => Acyl carrier protein + Octadecanoyl-phosphate (n-C18:1) in the cytosol. Acyl-(acyl carrier protein):phosphate acyltransferase (C18:1), encoded by WP_026905221.1.
- Glycerol 3-phosphate + Octadecanoyl-phosphate (n-C18:1) => 1-octadec-11-enoyl-sn-glycerol 3-phosphate + H+ + Phosphate in the cytosol. Acyl-phosphate:glycerol-3-phosphate acyltransferase (C18:1), encoded by WP_026902617.1.
- 1-octadec-11-enoyl-sn-glycerol 3-phosphate + Cis-octadec-11-enoyl-[acyl-carrier protein] (n-C18:1) => Acyl carrier protein + 1,2-dioctadec-11-enoyl-sn-glycerol 3-phosphate in the cytosol. 1-octadec-7-enoyl-sn-glycerol 3-phosphate O-acyltransferase (n-C18:1) (EC 2.3.1.51), encoded by WP_036691775.1.
- CTP + H+ + 1,2-dioctadec-11-enoyl-sn-glycerol 3-phosphate => CDP-1,2-dioctadec-11-enoylglycerol + Diphosphate in the cytosol. CDP-diacylglycerol synthetase (n-C18:1) (EC 2.7.7.41), encoded by WP_026904118.1.
- CDP-1,2-dioctadec-11-enoylglycerol + Glycerol 3-phosphate => CMP + H+ + Phosphatidylglycerophosphate (dioctadec-11-enoyl, n-C18:1) in the cytosol. Phosphatidylglycerol synthase (n-C18:1) (EC 2.7.8.5), no gene assigned.
- CDP-1,2-dioctadec-11-enoylglycerol + L-Serine => CMP + H+ + Phosphatidylserine (dioctadec-11-enoyl, n-C18:1) in the cytosol. Phosphatidylserine syntase (n-C18:1) (EC 2.7.8.8), encoded by WP_026902508.1.
- H+ + Phosphatidylserine (dioctadec-11-enoyl, n-C18:1) => CO2 + Phosphatidylethanolamine (dioctadec-11-enoyl, n-C18:1) in the cytosol. Phosphatidylserine decarboxylase (n-C18:1) (EC 4.1.1.65), encoded by WP_026904251.1.
- 1,2-Diacyl-sn-glycerol (dihexadec-9-enoyl, n-C16:1) + ATP => ADP + H+ + 1,2-dihexadec-9-enoyl-sn-glycerol 3-phosphate in the cytosol. Diacylglycerol kinase (n-C16:1), no gene assigned.
- 2-Acyl-sn-glycero-3-phosphoethanolamine (n-C14:0) + H2O => Sn-Glycero-3-phosphoethanolamine + H+ + Tetradecanoate (n-C14:0) in the cytosol. Lysophospholipase L2 (2-acylglycerophosphoethanolamine, n-C14:0), no gene assigned.
- Sn-Glycero-3-phosphoethanolamine + H2O => Ethanolamine + Glycerol 3-phosphate + H+ in the cytosol. Glycerophosphodiester phosphodiesterase (Glycerophosphoethanolamine) (EC 3.1.4.46), encoded by WP_026904203.1 or WP_026905380.1 or WP_051291147.1 or WP_081659267.1.
- Dodecanoyl-ACP (n-C12:0ACP) + Glycerol 3-phosphate => 1-dodecanoyl-sn-glycerol 3-phosphate + Acyl carrier protein in the cytosol. Glycerol-3-phosphate acyltransferase (C12:0) (EC 2.3.1.15), encoded by WP_026905221.1.
- Glycerol 3-phosphate + Myristoyl-ACP (n-C14:0ACP) => 1-tetradecanoyl-sn-glycerol 3-phosphate + Acyl carrier protein in the cytosol. Glycerol-3-phosphate acyltransferase (C14:0) (EC 2.3.1.15), encoded by WP_026905221.1.
- Glycerol 3-phosphate + Palmitoyl-ACP (n-C16:0ACP) => 1-hexadecanoyl-sn-glycerol 3-phosphate + Acyl carrier protein in the cytosol. Glycerol-3-phosphate acyltransferase (C16:0) (EC 2.3.1.15), encoded by WP_026902617.1 or WP_026905221.1.
- Glycerol 3-phosphate + Cis-hexadec-9-enoyl-[acyl-carrier protein] (n-C16:1) => 1-hexadec-9-enoyl-sn-glycerol 3-phosphate + Acyl carrier protein in the cytosol. Glycerol-3-phosphate acyltransferase (C16:1) (EC 2.3.1.15), encoded by WP_026902617.1 or WP_026905221.1.
- Glycerol 3-phosphate + Octadecanoyl-ACP (n-C18:0ACP) => 1-octadecanoyl-sn-glycerol 3-phosphate + Acyl carrier protein in the cytosol. Glycerol-3-phosphate acyltransferase (C18:0) (EC 2.3.1.15), encoded by WP_026902617.1 or WP_026905221.1.
- Glycerol 3-phosphate + Cis-octadec-11-enoyl-[acyl-carrier protein] (n-C18:1) => 1-octadec-11-enoyl-sn-glycerol 3-phosphate + Acyl carrier protein in the cytosol. Glycerol-3-phosphate acyltransferase (C18:1) (EC 2.3.1.15), encoded by WP_026902617.1 or WP_026905221.1.
- Glycerol 3-phosphate + NAD+ <=> Dihydroxyacetone phosphate + H+ + NADH in the cytosol. Glycerol-3-phosphate dehydrogenase (NAD) (EC 1.1.1.94), encoded by WP_026904165.1.
- 2-Acyl-sn-glycero-3-phosphoethanolamine (n-C14:1) + H2O => Sn-Glycero-3-phosphoethanolamine + H+ + Tetradecenoate (n-C14:1) in the cytosol. Lysophospholipase L2 (2-acylglycerophosphoethanolamine, n-C14:1), no gene assigned.
- 2-Acyl-sn-glycero-3-phosphoglycerol (n-C14:1) + ATP + Tetradecenoate (n-C14:1) => AMP + Phosphatidylglycerol (ditetradec-7-enoyl, n-C14:1) + Diphosphate in the cytosol. 2-acyl-glycerophospho-glycerol acyltransferase (n-C14:1), no gene assigned.
- 2-Acyl-sn-glycero-3-phosphoethanolamine (n-C18:0) + H2O => Sn-Glycero-3-phosphoethanolamine + H+ + Octadecanoate (n-C18:0) in the cytosol. Lysophospholipase L2 (2-acylglycerophosphoethanolamine, n-C18:0) (EC 3.1.1.5), no gene assigned.
- 2-Acyl-sn-glycero-3-phosphoethanolamine (n-C18:1) + H2O => Sn-Glycero-3-phosphoethanolamine + H+ + Octadecenoate (n-C18:1) in the cytosol. Lysophospholipase L2 (2-acylglycerophosphoethanolamine, n-C18:1), no gene assigned.
- 2-Acyl-sn-glycero-3-phosphoglycerol (n-C14:0) + H2O => Glycerophosphoglycerol + H+ + Tetradecanoate (n-C14:0) in the cytosol. Lysophospholipase L2 (2-acylglycerophosphoglycerol, n-C14:0), no gene assigned.
- Glycerophosphoglycerol + H2O => Glycerol + Glycerol 3-phosphate + H+ in the cytosol. Glycerophosphodiester phosphodiesterase (Glycerophosphoglycerol) (EC 3.1.4.46), encoded by WP_026904203.1 or WP_026905380.1 or WP_051291147.1 or WP_081659267.1.
- 2-Acyl-sn-glycero-3-phosphoglycerol (n-C18:0) + H2O => Glycerophosphoglycerol + H+ + Octadecanoate (n-C18:0) in the cytosol. Lysophospholipase L2 (2-acylglycerophosphoglycerol, n-C18:0), no gene assigned.
- 2-Acyl-sn-glycero-3-phosphoglycerol (n-C18:1) + H2O => Glycerophosphoglycerol + H+ + Octadecenoate (n-C18:1) in the cytosol. Lysophospholipase L2 (2-acylglycerophosphoglycerol, n-C18:1), no gene assigned.
- H2O + Phosphatidylglycerophosphate (ditetradecanoyl, n-C14:0) => Phosphatidylglycerol (ditetradecanoyl, n-C14:0) + Phosphate in the periplasm. Phosphatidylglycerol phosphate phosphatase (periplasm, n-C14:0), no gene assigned.
- H2O + Phosphatidylglycerol (ditetradecanoyl, n-C14:0) => 2-Acyl-sn-glycero-3-phosphoglycerol (n-C14:0) + H+ + Tetradecanoate (n-C14:0) in the periplasm. Phospholipase A1 (phosphatidylglycerol, n-C14:0) (periplasm), no gene assigned.
- H2O + Phosphatidylglycerophosphate (dioctadecanoyl, n-C18:0) => Phosphatidylglycerol (dioctadecanoyl, n-C18:0) + Phosphate in the periplasm. Phosphatidylglycerol phosphate phosphatase (periplasm, n-C18:0) (EC 3.1.3.27), no gene assigned.
- H2O + Phosphatidylglycerol (dioctadecanoyl, n-C18:0) => 2-Acyl-sn-glycero-3-phosphoglycerol (n-C18:0) + H+ + Octadecanoate (n-C18:0) in the periplasm. Phospholipase A1 (phosphatidylglycerol, n-C18:0) (periplasm), no gene assigned.
- H2O + Phosphatidylglycerophosphate (dioctadec-11-enoyl, n-C18:1) => Phosphatidylglycerol (dioctadec-11-enoyl, n-C18:1) + Phosphate in the periplasm. Phosphatidylglycerol phosphate phosphatase (periplasm, n-C18:1) (EC 3.1.3.27), no gene assigned.
- H2O + Phosphatidylglycerol (dioctadec-11-enoyl, n-C18:1) => 2-Acyl-sn-glycero-3-phosphoglycerol (n-C18:1) + H+ + Octadecenoate (n-C18:1) in the periplasm. Phospholipase A1 (phosphatidylglycerol, n-C18:1) (periplasm), no gene assigned.
- H2O + Phosphatidylethanolamine (ditetradecanoyl, n-C14:0) => 2-Acyl-sn-glycero-3-phosphoethanolamine (n-C14:0) + H+ + Tetradecanoate (n-C14:0) in the periplasm. Phospholipase A1 (phosphatidylethanolamine, n-C14:0) (periplasm), no gene assigned.
- H2O + Phosphatidylethanolamine (ditetradec-7-enoyl, n-C14:1) => 2-Acyl-sn-glycero-3-phosphoethanolamine (n-C14:1) + H+ + Tetradecenoate (n-C14:1) in the periplasm. Phospholipase A1 (phosphatidylethanolamine, n-C14:1) (periplasm), no gene assigned.
- H2O + Phosphatidylethanolamine (dihexadec-9enoyl, n-C16:1) => 2-Acyl-sn-glycero-3-phosphoethanolamine (n-C16:1) + H+ + Hexadecenoate (n-C16:1) in the periplasm. Phospholipase A1 (phosphatidylethanolamine, n-C16:1) (periplasm), no gene assigned.
- H2O + Phosphatidylethanolamine (dioctadecanoyl, n-C18:0) => 2-Acyl-sn-glycero-3-phosphoethanolamine (n-C18:0) + H+ + Octadecanoate (n-C18:0) in the periplasm. Phospholipase A1 (phosphatidylethanolamine, n-C18:0) (periplasm) (EC 3.1.1.32), no gene assigned.
- H2O + Phosphatidylethanolamine (dioctadec-11-enoyl, n-C18:1) => 2-Acyl-sn-glycero-3-phosphoethanolamine (n-C18:1) + H+ + Octadecenoate (n-C18:1) in the periplasm. Phospholipase A1 (phosphatidylethanolamine, n-C18:1) (periplasm), no gene assigned.
- H2O + Phosphatidylglycerol (ditetradec-7-enoyl, n-C14:1) => 2-Acyl-sn-glycero-3-phosphoglycerol (n-C14:1) + H+ + Tetradecenoate (n-C14:1) in the periplasm. Phospholipase A1 (phosphatidylglycerol, n-C14:1) (periplasm), no gene assigned.
- H2O + Phosphatidylglycerol (dihexadecanoyl, n-C16:0) => 2-Acyl-sn-glycero-3-phosphoglycerol (n-C16:0) + H+ + Hexadecanoate (n-C16:0) in the periplasm. Phospholipase A1 (phosphatidylglycerol, n-C16:0) (periplasm), no gene assigned.
- H2O + 1,2-didodecanoyl-sn-glycerol 3-phosphate => 1-dodecanoyl-sn-glycerol 3-phosphate + Dodecanoate (n-C12:0) + H+ in the periplasm. Phospholipase A2 (phosphatidate, n-C12:0) (periplasm) (EC 3.1.1.4), no gene assigned.
- 1-dodecanoyl-sn-glycerol 3-phosphate + H2O => Dodecanoate (n-C12:0) + Glycerol 3-phosphate + H+ in the periplasm. Lysophospholipase L1 (2-acylglycerophosphotidate, n-C12:0) (periplasm) (EC 3.1.1.5), no gene assigned.
- H2O + 1,2-dihexadecanoyl-sn-glycerol 3-phosphate => 1-hexadecanoyl-sn-glycerol 3-phosphate + H+ + Hexadecanoate (n-C16:0) in the periplasm. Phospholipase A2 (phosphatidate, n-C16:0) (periplasm) (EC 3.1.1.4), no gene assigned.
- 1-hexadecanoyl-sn-glycerol 3-phosphate + H2O => Glycerol 3-phosphate + H+ + Hexadecanoate (n-C16:0) in the periplasm. Lysophospholipase L1 (2-acylglycerophosphotidate, n-C16:0) (periplasm) (EC 3.1.1.5), no gene assigned.
- H2O + 1,2-dihexadec-9-enoyl-sn-glycerol 3-phosphate => 1-hexadec-9-enoyl-sn-glycerol 3-phosphate + H+ + Hexadecenoate (n-C16:1) in the periplasm. Phospholipase A2 (phosphatidate, n-C16:1) (periplasm), no gene assigned.
- 1-hexadec-9-enoyl-sn-glycerol 3-phosphate + H2O => Glycerol 3-phosphate + H+ + Hexadecenoate (n-C16:1) in the periplasm. Lysophospholipase L1 (2-acylglycerophosphotidate, n-C16:1) (periplasm), no gene assigned.
- H2O + Phosphatidylethanolamine (didodecanoyl, n-C12:0) => 1-Acyl-sn-glycero-3-phosphoethanolamine (n-C12:0) + Dodecanoate (n-C12:0) + H+ in the periplasm. Phospholipase A2 (phosphatidylethanolamine, n-C12:0) (periplasm), no gene assigned.
- 1-Acyl-sn-glycero-3-phosphoethanolamine (n-C12:0) + H2O => Dodecanoate (n-C12:0) + Sn-Glycero-3-phosphoethanolamine + H+ in the periplasm. Lysophospholipase L1 (2-acylglycerophosphoethanolamine, n-C12:0) (periplasm), no gene assigned.
- H2O + Phosphatidylethanolamine (dihexadecanoyl, n-C16:0) => 1-Acyl-sn-glycero-3-phosphoethanolamine (n-C16:0) + H+ + Hexadecanoate (n-C16:0) in the periplasm. Phospholipase A2 (phosphatidylethanolamine, n-C16:0) (periplasm), no gene assigned.
- 1-Acyl-sn-glycero-3-phosphoethanolamine (n-C16:0) + H2O => Sn-Glycero-3-phosphoethanolamine + H+ + Hexadecanoate (n-C16:0) in the periplasm. Lysophospholipase L1 (2-acylglycerophosphoethanolamine, n-C16:0) (periplasm), no gene assigned.

Genes: WP_026905221.1, WP_036691775.1, WP_026902853.1, WP_026902617.1, WP_026904118.1, WP_026904165.1, WP_026904203.1, WP_026905380.1, WP_051291147.1, WP_081659267.1, WP_026904251.1, WP_026902508.1